One subsystem of Path2Models BMID000000141280, a genome-scale metabolic model of Shewanella putrefaciens (strain CN-32 / ATCC BAA-453): 12 reactions and 5 genes.
The model assigns no subsystems; reactions are grouped by the KEGG pathway of their KEGG reaction, so a group may be only a fragment of its pathway. Arrows are two-way because the pipeline did not curate directions.

1. 4-carboxymethylenebut-2-en-4-olide lactonohydrolase, EC 3.1.1.45
   H2O + trans-dienelactone <=> H(+) + maleylacetate  (intracellular)
   Genes: Sputcn32_3006 or MetaCyc_GHAP_919_MONOMER or MetaCyc_GHAP_3111_MONOMER

2. 4-Carboxymethylenebut-2-en-4-olide lactonohydrolase, EC 3.1.1.45
   H2O + 4-carboxylatomethylenebut-2-en-4-olide <=> H(+) + maleylacetate  (intracellular)
   Genes: Sputcn32_3006 or MetaCyc_GHAP_919_MONOMER or MetaCyc_GHAP_3111_MONOMER

3. 1,3,4,6-tetrachloro-1,4-cyclohexadiene chlorohydrolase, EC 3.8.1.5
   H2O + (3R,6R)-1,3,4,6-tetrachlorocyclohexa-1,4-diene <=> H(+) + 2,4,5-trichlorocyclohexa-2,5-dien-1-ol + Cl(-)  (intracellular)
   Genes: Sputcn32_1446

4. R05370, EC 3.8.1.5
   H2O + 2,4,5-trichlorocyclohexa-2,5-dien-1-ol <=> H(+) + Cl(-) + 2,5-dichloro-2,5-cyclohexadiene-1,4-diol  (intracellular)
   Genes: Sputcn32_1446

5. beta-hexachlorocyclohexane halidohydrolase, EC 3.8.1.5
   H2O + beta-hexachlorocyclohexane <=> H(+) + Cl(-) + beta-2,3,4,5,6-Pentachlorocyclohexanol  (intracellular)
   Genes: Sputcn32_1446

6. beta-2,3,4,5,6-Pentachlorocyclohexanol halidohydrolase, EC 3.8.1.5
   H2O + beta-2,3,4,5,6-Pentachlorocyclohexanol <=> H(+) + Cl(-) + beta-2,3,5,6-Tetrachloro-1,4-cyclohexanediol  (intracellular)
   Genes: Sputcn32_1446

7. 4-carboxymethylenebut-2-en-4-olide lactonohydrolase, EC 3.1.1.45
   H2O + 2,5-dichloro-trans-dienelactone <=> H(+) + 2,5-dichloro-4-oxohex-2-enedioate(2-)  (intracellular)
   Genes: Sputcn32_3006

8. R05511, EC 3.1.1.45
   H2O + cis-2-chloro-4-carboxylatomethylenebut-2-en-1,4-olide <=> H(+) + 2-chloromaleylacetate  (intracellular)
   Genes: Sputcn32_3006

9. Protoanemonin lactonohydrolase, EC 3.1.1.45
   H2O + protoanemonin <=> H(+) + cis-Acetylacrylate  (intracellular)
   Genes: Sputcn32_3006

10. R09132, EC 1.3.1.-
   H(+) + H(+) + NADH(2-) + tetrachlorocatechol <=> (1R,2S)-3,4,5,6-tetrachlorocyclohexa-3,5-diene-1,2-diol + NAD(+)  (intracellular)
   Genes: Sputcn32_3506

11. R09133, EC 1.3.1.-
   H(+) + H(+) + NADPH + tetrachlorocatechol <=> NADP(+) + (1R,2S)-3,4,5,6-tetrachlorocyclohexa-3,5-diene-1,2-diol  (intracellular)
   Genes: Sputcn32_3506

12. 2,3,5-trichlorodienelactone lactonohydrolase, EC 3.1.1.45
   H2O + 2,3,5-Trichlorodienelactone <=> H(+) + 2,3,5-trichloromaleylacetic acid  (intracellular)
   Genes: Sputcn32_3006

Subsystem: Chlorocyclohexane and chlorobenzene degradation